Acetoin degradation in Brevibacterium sanguinis

Class: Ketone degradation. Proteins placed by automatic annotation (unreviewed entries).

Other members. Genes: DFO65_11129 (A0A366IG13)
